# Protein biosynthesis > ribosome biogenesis > small ribosomal subunit (SSU) > SSU proteome > component RPS30

Organism: Physcomitrium patens
Source: MapMan bin assignment (PLAZA 5.0)

Genes assigned to this bin (4):
- LOC112293984 (small ribosomal subunit protein eS30z/eS30y/eS30x)
- Pp3c2_28870
- Pp3c2_29010
- Pp3c7_26650

Identifier: 17.1.3.1.32
Parent bin: Protein biosynthesis > ribosome biogenesis > small ribosomal subunit (SSU) > SSU proteome
